A KEGG organism pathway
Organism: Caloenas nicobarica (Nicobar pigeon) (Eukaryotes > Animals > Birds > other Neoaves)
Genes are placed on KEGG's reference pathway by orthology. The organism may not use every step.
Only part of this genome's gene assignments is listed here.

## Reaction sequence 1 (genes listed for only part of it)
1. L-Tryptophan => L-Formylkynurenine. L-Tryptophan + Oxygen <=> L-Formylkynurenine (R00678, EC 1.13.11.11, 1.13.11.52). Catalysed by tryptophan 2,3-dioxygenase: TDO2 (135988495); indoleamine 2,3-dioxygenase: IDO2 (135998478).
2. L-Formylkynurenine => L-Kynurenine. L-Formylkynurenine + H2O <=> Formate + L-Kynurenine (R01959, EC 3.5.1.9). Catalysed by arylformamidase: AFMID (135996188).
3. L-Kynurenine => 3-Hydroxy-L-kynurenine. Reaction R01960.
4. 3-Hydroxy-L-kynurenine => 3-Hydroxyanthranilate. 3-Hydroxy-L-kynurenine + H2O <=> 3-Hydroxyanthranilate + L-Alanine (R02668, EC 3.7.1.3). Catalysed by kynureninase: KYNU (135990367).
5. 3-Hydroxyanthranilate => 2-Amino-3-carboxymuconate semialdehyde. 3-Hydroxyanthranilate + Oxygen <=> 2-Amino-3-carboxymuconate semialdehyde (R02665, EC 1.13.11.6). Catalysed by 3-hydroxyanthranilate 3,4-dioxygenase: HAAO (135987358).
6. 2-Amino-3-carboxymuconate semialdehyde => 2-Aminomuconate semialdehyde. 2-Amino-3-carboxymuconate semialdehyde <=> 2-Aminomuconate semialdehyde + CO2 (R04323, EC 4.1.1.45). Catalysed by aminocarboxymuconate-semialdehyde decarboxylase: ACMSD (135990393).
7. 2-Aminomuconate semialdehyde => 2-Aminomuconate. 2-Aminomuconate semialdehyde + NAD+ + H2O <=> 2-Aminomuconate + H+ + NADH (R03889, EC 1.2.1.32). Catalysed by aminomuconate-semialdehyde dehydrogenase: ALDH8A1 (135987402).

## Reaction sequence 2 (genes listed for only part of it)
1. L-Tryptophan => 5-Hydroxy-L-tryptophan. Tetrahydrobiopterin + L-Tryptophan + Oxygen <=> 5-Hydroxy-L-tryptophan + Dihydrobiopterin + H2O (R01814, EC 1.14.16.4). Catalysed by tryptophan 5-monooxygenase: TPH1 (135989321), TPH2 (135994222).
2. 5-Hydroxy-L-tryptophan => Serotonin. Reaction R02701.
3. Serotonin => N-Acetylserotonin. Acetyl-CoA + Serotonin <=> CoA + N-Acetylserotonin (R02911, EC 2.3.1.87). Catalysed by arylalkylamine N-acetyltransferase: AANAT (135996249).
4. N-Acetylserotonin => Melatonin. S-Adenosyl-L-methionine + N-Acetylserotonin <=> S-Adenosyl-L-homocysteine + Melatonin (R03130, EC 2.1.1.4). Catalysed by acetylserotonin O-methyltransferase: ASMT (135996978).

## Further reactions
  3-Hydroxyanthranilate => Cinnavalininate. 2 3-Hydroxyanthranilate + 4 Oxygen <=> Cinnavalininate + 2 Superoxide + 2 Hydrogen peroxide + 2 H+ (R02670, EC 1.11.1.6). Catalysed by catalase: CAT (135989587).
  Indole-3-acetaldehyde => Indole-3-acetate. Indole-3-acetaldehyde + NAD+ + H2O <=> Indole-3-acetate + NADH + H+ (R02678, EC 1.2.1.3). Catalysed by aldehyde dehydrogenase family 9 member A1: ALDH9A1 (135996765); aldehyde dehydrogenase family 7 member A1: ALDH7A1 (136001938).
  L-Tryptophan => Indolepyruvate. L-Tryptophan + H2O + Oxygen <=> Indolepyruvate + Ammonia + Hydrogen peroxide (R00677, EC 1.4.3.2). Catalysed by L-amino-acid oxidase: IL4I1 (136000813).
  L-Formylkynurenine => Formylanthranilate. L-Formylkynurenine + H2O <=> Formylanthranilate + L-Alanine (R03936, EC 3.7.1.3). Catalysed by kynureninase: KYNU.
  Formylanthranilate => Anthranilate. Formylanthranilate + H2O <=> Formate + Anthranilate (R00988, EC 3.5.1.9). Catalysed by arylformamidase: AFMID.
  L-Kynurenine => Anthranilate. L-Kynurenine + H2O <=> Anthranilate + L-Alanine (R00987, EC 3.7.1.3). Catalysed by kynureninase: KYNU.
  L-Kynurenine => 4-(2-Aminophenyl)-2,4-dioxobutanoate. L-Kynurenine + 2-Oxoglutarate <=> 4-(2-Aminophenyl)-2,4-dioxobutanoate + L-Glutamate (R01956, EC 2.6.1.7). Catalysed by kynurenine---oxoglutarate transaminase / cysteine-S-conjugate beta-lyase / glutamine---phenylpyruvate transaminase: KYAT3 (136001449); kynurenine/2-aminoadipate aminotransferase: AADAT (135988274).
  3-Hydroxy-L-kynurenine => 4-(2-Amino-3-hydroxyphenyl)-2,4-dioxobutanoate. 3-Hydroxy-L-kynurenine + 2-Oxoglutarate <=> 4-(2-Amino-3-hydroxyphenyl)-2,4-dioxobutanoate + L-Glutamate (R04171, EC 2.6.1.7). Catalysed by kynurenine---oxoglutarate transaminase / cysteine-S-conjugate beta-lyase / glutamine---phenylpyruvate transaminase: KYAT3; kynurenine/2-aminoadipate aminotransferase: AADAT.
  2-Oxoadipate => Glutaryl-CoA. 2-Oxoadipate + CoA + NAD+ <=> Glutaryl-CoA + CO2 + NADH + H+ (R01933, EC 1.2.1.-). Catalysed by dihydrolipoyl dehydrogenase: DLD (135997432); 2-oxoglutarate dehydrogenase E2 component (dihydrolipoamide succinyltransferase): DLST (135989487); 2-oxoadipate dehydrogenase E1 component: DHTKD1 (135989767).
  Crotonoyl-CoA => (S)-3-Hydroxybutanoyl-CoA. (S)-3-Hydroxybutanoyl-CoA <=> Crotonoyl-CoA + H2O (R03026, EC 4.2.1.17). Catalysed by enoyl-CoA hydratase: ECHS1 (135990638); enoyl-CoA hydratase / 3-hydroxyacyl-CoA dehydrogenase / 3,2-trans-enoyl-CoA isomerase: EHHADH (135991437); enoyl-CoA hydratase / long-chain 3-hydroxyacyl-CoA dehydrogenase: HADHA (135986775).
  (S)-3-Hydroxybutanoyl-CoA => Acetoacetyl-CoA. (S)-3-Hydroxybutanoyl-CoA + NAD+ <=> Acetoacetyl-CoA + NADH + H+ (R01975, EC 1.1.1.35). Catalysed by 3-hydroxyacyl-CoA dehydrogenase: HADH (135988126); enoyl-CoA hydratase / 3-hydroxyacyl-CoA dehydrogenase / 3,2-trans-enoyl-CoA isomerase: EHHADH.
  Acetoacetyl-CoA => Acetyl-CoA. 2 Acetyl-CoA <=> CoA + Acetoacetyl-CoA (R00238, EC 2.3.1.9). Catalysed by acetyl-CoA C-acetyltransferase: ACAT1 (135985731), ACAT2 (135986896).
  5-Hydroxy-L-tryptophan => 5-Hydroxy-N-formylkynurenine. 5-Hydroxy-L-tryptophan + Oxygen <=> 5-Hydroxy-N-formylkynurenine (R02702, EC 1.13.11.52). Catalysed by indoleamine 2,3-dioxygenase: IDO2.
  5-Hydroxy-N-formylkynurenine => 5-Hydroxykynurenine. 5-Hydroxy-N-formylkynurenine + H2O <=> 5-Hydroxykynurenine + Formate (R04911, EC 3.5.1.9). Catalysed by arylformamidase: AFMID.
  5-Hydroxyindoleacetaldehyde => 5-Hydroxyindoleacetate. 5-Hydroxyindoleacetaldehyde + NAD+ + H2O <=> 5-Hydroxyindoleacetate + H+ + NADH (R04903, EC 1.2.1.3). Catalysed by aldehyde dehydrogenase family 9 member A1: ALDH9A1; aldehyde dehydrogenase family 7 member A1: ALDH7A1.
  5-Hydroxyindoleacetate => 5-Methoxyindoleacetate. S-Adenosyl-L-methionine + 5-Hydroxyindoleacetate <=> S-Adenosyl-L-homocysteine + 5-Methoxyindoleacetate (R04905, EC 2.1.1.4). Catalysed by acetylserotonin O-methyltransferase: ASMT.
  5-Hydroxyindoleacetaldehyde => 5-Hydroxyindoleacetate. 5-Hydroxyindoleacetaldehyde + Oxygen + H2O <=> 5-Hydroxyindoleacetate + Hydrogen peroxide (R04904, EC 1.2.3.1). Catalysed by aldehyde oxidase: AOX1 (135990059).
  Serotonin => Formyl-5-hydroxykynurenamine. Serotonin + Oxygen <=> Formyl-5-hydroxykynurenamine (R02909, EC 1.13.11.52). Catalysed by indoleamine 2,3-dioxygenase: IDO2.
  Melatonin => Formyl-N-acetyl-5-methoxykynurenamine. Melatonin + Oxygen <=> Formyl-N-acetyl-5-methoxykynurenamine (R03628, EC 1.13.11.52). Catalysed by indoleamine 2,3-dioxygenase: IDO2.
  Melatonin => 6-Hydroxymelatonin. Melatonin + [Reduced NADPH---hemoprotein reductase] + Oxygen <=> 6-Hydroxymelatonin + [Oxidized NADPH---hemoprotein reductase] + H2O (R03629, EC 1.14.14.1). Catalysed by cytochrome P450 family 1 subfamily B1: 135986649.
  Tryptamine => Indole-3-acetaldehyde. Tryptamine + H2O + Oxygen <=> Indole-3-acetaldehyde + Ammonia + Hydrogen peroxide (R02173, EC 1.4.3.22). Catalysed by diamine oxidase: AOC1 (135986199).

Name of this pathway: Tryptophan metabolism - Caloenas nicobarica (Nicobar pigeon)
KEGG pathway cnic00380
Class: Metabolism > Amino acid metabolism

## Modules complete in this genome
  Melatonin biosynthesis, animals, tryptophan => serotonin => melatonin (M00037)
  Tryptophan metabolism, tryptophan => kynurenine => 2-aminomuconate (M00038)
  NAD biosynthesis, tryptophan => quinolinate => NAD (M00912)
